# Glycerophospholipid metabolism - Wujia chipingensis
KEGG pathway wcp00564
Organism: Wujia chipingensis (Prokaryotes > Bacteria > Clostridia > Wujia)
Derived from the reference map by orthology, which does not show that the pathway is active here.
Class: Metabolism > Lipid metabolism

Reactions:
  Phosphatidate => CDP-diacylglycerol. CTP + Phosphatidate <=> Diphosphate + CDP-diacylglycerol (R01799, EC 2.7.7.41). Catalysed by phosphatidate cytidylyltransferase: H9Q76_08725.
  1,2-Diacyl-sn-glycerol => Phosphatidate. ATP + 1,2-Diacyl-sn-glycerol <=> ADP + Phosphatidate (R02240, EC 2.7.1.107). Catalysed by diacylglycerol kinase (ATP): H9Q76_04310.
  sn-Glycero-3-phosphocholine => sn-Glycerol 3-phosphate + Choline. sn-Glycero-3-phosphocholine + H2O <=> Choline + sn-Glycerol 3-phosphate (R01030, EC 3.1.4.46). Catalysed by glycerophosphoryl diester phosphodiesterase: H9Q76_10565, H9Q76_11630.
  sn-Glycerol 3-phosphate <=> Glycerone phosphate. sn-Glycerol 3-phosphate + NAD+ <=> Glycerone phosphate + NADH + H+ (R00842, EC 1.1.1.94). Catalysed by glycerol-3-phosphate dehydrogenase (NAD(P)+): H9Q76_06275.
  1-Acyl-sn-glycerol 3-phosphate => Phosphatidate. Phosphatidate + CoA <=> 1-Acyl-sn-glycerol 3-phosphate + Acyl-CoA (R02241, EC 2.3.1.51). Catalysed by 1-acyl-sn-glycerol-3-phosphate acyltransferase: H9Q76_00135, H9Q76_12975, H9Q76_13045.
  Glycerone phosphate => sn-Glycerol 1-phosphate. sn-Glycerol 1-phosphate + NAD+ <=> Glycerone phosphate + NADH + H+ (R05679, EC 1.1.1.261). Catalysed by glycerol-1-phosphate dehydrogenase [NAD(P)+]: H9Q76_04120.
  Glycerone phosphate => sn-Glycerol 1-phosphate. sn-Glycerol 1-phosphate + NADP+ <=> Glycerone phosphate + NADPH + H+ (R05680, EC 1.1.1.261). Catalysed by glycerol-1-phosphate dehydrogenase [NAD(P)+]: H9Q76_04120.
  sn-Glycerol 3-phosphate <=> Glycerone phosphate. sn-Glycerol 3-phosphate + NADP+ <=> Glycerone phosphate + NADPH + H+ (R00844, EC 1.1.1.94). Catalysed by glycerol-3-phosphate dehydrogenase (NAD(P)+): H9Q76_06275.
  sn-Glycerol 3-phosphate => 1-Acyl-sn-glycerol 3-phosphate. Acyl phosphate + sn-Glycerol 3-phosphate <=> 1-Acyl-sn-glycerol 3-phosphate + Orthophosphate (R12241, EC 2.3.1.275). Catalysed by acyl phosphate:glycerol-3-phosphate acyltransferase: plsY (H9Q76_06270).
  sn-Glycero-3-phosphoethanolamine => Ethanolamine + sn-Glycerol 3-phosphate. sn-Glycero-3-phosphoethanolamine + H2O <=> Ethanolamine + sn-Glycerol 3-phosphate (R01470, EC 3.1.4.46). Catalysed by glycerophosphoryl diester phosphodiesterase: H9Q76_10565, H9Q76_11630.
  CDP-diacylglycerol => Phosphatidylglycerophosphate. CDP-diacylglycerol + sn-Glycerol 3-phosphate <=> CMP + Phosphatidylglycerophosphate (R01801, EC 2.7.8.5). Catalysed by CDP-diacylglycerol---glycerol-3-phosphate 3-phosphatidyltransferase: pgsA (H9Q76_06155).
  CDP-diacylglycerol + Phosphatidylglycerol => Cardiolipin. Phosphatidylglycerol + CDP-diacylglycerol <=> Cardiolipin + CMP (R02030, EC 2.7.8.41). Catalysed by cardiolipin synthase (CMP-forming): H9Q76_09055.
  Phosphatidylglycerol => Cardiolipin. 2 Phosphatidylglycerol <=> Cardiolipin + Glycerol (R07390, EC 2.7.8.-). Catalysed by cardiolipin synthase A/B: cls (H9Q76_01895), cls (H9Q76_09080), cls (H9Q76_09920).
  Phosphatidylglycerol => Cardiolipin. Phosphatidylglycerol + Phosphatidylethanolamine <=> Cardiolipin + Ethanolamine (R11062, EC 2.7.8.-). Catalysed by cardiolipin synthase C: H9Q76_09450, H9Q76_09075.
